Pyrimidine salvage in Methylovulum psychrotolerans HV10 M2

Genome GCF_002209385.1 (Gammaproteobacteria); 3 of 11 orthologous groups present.

- SsnA, Cytosine deaminase (COG0402; EC 3.5.4.1): CEK71_RS03090 (WP_088618014.1, 435 aa)
- PyrR, Uracil phosphoribosyltransferase (COG2065; EC 2.4.2.9): CEK71_RS16770 (WP_088620453.1, 168 aa)
- NrdA, Ribonucleotide reductase alpha subunit (COG0209; EC 1.17.4.1): CEK71_RS16400 (WP_088620388.1, 1076 aa)
Not found in this genome: Cdd (COG0295), Upp (COG0035), Udk (COG0572), DeoA (COG0213), NrdB (COG0208), Tdk (COG1435), Udp (COG2820), URH1 (COG1957)
